chorismate biosynthesis from 3-dehydroquinate

Organism: Saccharomyces cerevisiae S288C
Source: YeastCyc 27.5
This pathway was predicted computationally in this organism.

Reactions in order:
1. 3-dehydroquinate => H2O + 3-dehydroshikimate (EC 4.2.1.10; 3-DEHYDROQUINATE-DEHYDRATASE-RXN)
   enzyme: 3-dehydroquinate dehydratase, encoded by ARO1 (YDR127W); evidence: experimental, PMID 6355828
2. H+ + 3-dehydroshikimate + NADPH => NADP+ + shikimate (EC 1.1.1.25; SHIKIMATE-5-DEHYDROGENASE-RXN)
   enzyme: shikimate dehydrogenase, encoded by ARO1 (YDR127W); evidence: experimental, PMID 6355828
3. shikimate + ATP => H+ + shikimate 3-phosphate + ADP (EC 2.7.1.71; SHIKIMATE-KINASE-RXN)
   enzyme: shikimate kinase, encoded by ARO1 (YDR127W); evidence: experimental, PMID 6355828
4. shikimate 3-phosphate + phosphoenolpyruvate => 5-enolpyruvoyl-shikimate 3-phosphate + phosphate (EC 2.5.1.19; 2.5.1.19-RXN)
   enzyme: 3-phosphoshikimate 1-carboxyvinyltransferase, encoded by ARO1 (YDR127W); evidence: experimental, PMID 6355828
5. 5-enolpyruvoyl-shikimate 3-phosphate => phosphate + chorismate (EC 4.2.3.5; CHORISMATE-SYNTHASE-RXN)
   enzyme: chorismate synthase, encoded by ARO2 (YGL148W)

Genes (2): ARO1, ARO2

Identifier: PWY-6163
Pathway class: Chorismate Biosynthesis
Part of: chorismate biosynthesis
Linked pathways: chorismate -> 4-aminobenzoate biosynthesis -> L-phenylalanine biosynthesis I -> L-tryptophan biosynthesis -> tyrosine biosynthesis; 3-dehydroquinate -> 3-dehydroquinate biosynthesis I
Evidence: computational
